A KEGG organism pathway
Organism: Pecten maximus (king scallop) (Eukaryotes > Animals > other Protostomes > Mollusks)
Genes are placed on KEGG's reference pathway by orthology. The organism may not use every step.

Reaction sequence 1
1) alpha-D-Glucose => alpha-D-Glucose 6-phosphate. ATP + alpha-D-Glucose <=> ADP + alpha-D-Glucose 6-phosphate (R01786, EC 2.7.1.1). Catalysed by hexokinase: 117328210, 117340041, 117340099. Alternatively: alpha-D-Glucose + ADP <=> alpha-D-Glucose 6-phosphate + AMP (R09085, EC 2.7.1.147). Catalysed by ADP-dependent glucokinase: 117323665.
2) alpha-D-Glucose 6-phosphate <=> D-Fructose 6-phosphate (R13199, EC 5.3.1.9). Catalysed by glucose-6-phosphate isomerase: 117338642.
3) D-Fructose 6-phosphate => D-Fructose 1,6-bisphosphate. ATP + D-Fructose 6-phosphate <=> ADP + D-Fructose 1,6-bisphosphate (R00756, EC 2.7.1.11). Catalysed by 6-phosphofructokinase 1: 117316133.
4) D-Fructose 1,6-bisphosphate <=> Glycerone phosphate + D-Glyceraldehyde 3-phosphate (R01068, EC 4.1.2.13). Catalysed by fructose-bisphosphate aldolase, class I: 117332645, 117332901, 117333687.
5) Glycerone phosphate <=> D-Glyceraldehyde 3-phosphate. D-Glyceraldehyde 3-phosphate <=> Glycerone phosphate (R01015, EC 5.3.1.1). Catalysed by triosephosphate isomerase (TIM): 117345350.
6) D-Glyceraldehyde 3-phosphate <=> 3-Phospho-D-glyceroyl phosphate. D-Glyceraldehyde 3-phosphate + Orthophosphate + NAD+ <=> 3-Phospho-D-glyceroyl phosphate + NADH + H+ (R01061, EC 1.2.1.12). Catalysed by glyceraldehyde 3-phosphate dehydrogenase (phosphorylating): 117344884.
7) 3-Phospho-D-glyceroyl phosphate <=> 3-Phospho-D-glycerate. ATP + 3-Phospho-D-glycerate <=> ADP + 3-Phospho-D-glyceroyl phosphate (R01512, EC 2.7.2.3). Catalysed by phosphoglycerate kinase: 117329214.
8) 3-Phospho-D-glycerate <=> 2-Phospho-D-glycerate. 2-Phospho-D-glycerate <=> 3-Phospho-D-glycerate (R01518, EC 5.4.2.11). Catalysed by 2,3-bisphosphoglycerate-dependent phosphoglycerate mutase: 117339228, 117345182.
9) 2-Phospho-D-glycerate <=> Phosphoenolpyruvate. 2-Phospho-D-glycerate <=> Phosphoenolpyruvate + H2O (R00658, EC 4.2.1.11). Catalysed by enolase 1/2/3: 117344628; enolase 4: 117339081.
10) Phosphoenolpyruvate => Pyruvate. ATP + Pyruvate <=> ADP + Phosphoenolpyruvate (R00200, EC 2.7.1.40). Catalysed by pyruvate kinase: 117315027.

Reaction sequence 2
1) Oxaloacetate => Phosphoenolpyruvate. GTP + Oxaloacetate <=> GDP + Phosphoenolpyruvate + CO2 (R00431, EC 4.1.1.32). Catalysed by phosphoenolpyruvate carboxykinase (GTP): 117337117. Alternatively: ITP + Oxaloacetate <=> IDP + Phosphoenolpyruvate + CO2 (R00726, EC 4.1.1.32). Catalysed by phosphoenolpyruvate carboxykinase (GTP): 117337117.
2) Phosphoenolpyruvate <=> 2-Phospho-D-glycerate. Reaction R00658 (117344628, 117339081), as in step 9 of reaction sequence 1.
3) 2-Phospho-D-glycerate <=> 3-Phospho-D-glycerate. Reaction R01518 (117339228, 117345182), as in step 8 of reaction sequence 1.
4) 3-Phospho-D-glycerate <=> 3-Phospho-D-glyceroyl phosphate. Reaction R01512 (117329214), as in step 7 of reaction sequence 1.
5) 3-Phospho-D-glyceroyl phosphate <=> D-Glyceraldehyde 3-phosphate. Reaction R01061 (117344884), as in step 6 of reaction sequence 1.
6) D-Glyceraldehyde 3-phosphate <=> Glycerone phosphate. Reaction R01015 (117345350), as in step 5 of reaction sequence 1.
7) Glycerone phosphate + D-Glyceraldehyde 3-phosphate <=> D-Fructose 1,6-bisphosphate. Reaction R01068 (117332645, 117332901, 117333687), as in step 4 of reaction sequence 1.
8) D-Fructose 1,6-bisphosphate => D-Fructose 6-phosphate. D-Fructose 1,6-bisphosphate + H2O <=> D-Fructose 6-phosphate + Orthophosphate (R00762, EC 3.1.3.11). Catalysed by fructose-1,6-bisphosphatase I: 117335045.

Reaction sequence 3
1) Pyruvate + Thiamin diphosphate => 2-(alpha-Hydroxyethyl)thiamine diphosphate. Pyruvate + Thiamin diphosphate <=> 2-(alpha-Hydroxyethyl)thiamine diphosphate + CO2 (R00014, EC 1.2.4.1). Catalysed by pyruvate dehydrogenase E1 component subunit alpha: 117327846; pyruvate dehydrogenase E1 component subunit beta: 117331806.
2) 2-(alpha-Hydroxyethyl)thiamine diphosphate + Enzyme N6-(lipoyl)lysine <=> [Dihydrolipoyllysine-residue acetyltransferase] S-acetyldihydrolipoyllysine + Thiamin diphosphate (R03270, EC 1.2.4.1). Catalysed by pyruvate dehydrogenase E1 component subunit alpha: 117327846; pyruvate dehydrogenase E1 component subunit beta: 117331806.
3) [Dihydrolipoyllysine-residue acetyltransferase] S-acetyldihydrolipoyllysine <=> Acetyl-CoA + Enzyme N6-(dihydrolipoyl)lysine. Acetyl-CoA + Enzyme N6-(dihydrolipoyl)lysine <=> CoA + [Dihydrolipoyllysine-residue acetyltransferase] S-acetyldihydrolipoyllysine (R02569, EC 2.3.1.12). Catalysed by pyruvate dehydrogenase E2 component (dihydrolipoyllysine-residue acetyltransferase): 117316141.
* Alternative to steps 1-3: Pyruvate => Acetyl-CoA. Pyruvate + CoA + NAD+ <=> Acetyl-CoA + CO2 + NADH + H+ (R00209, EC 1.2.1.104). Catalysed by pyruvate dehydrogenase E1 component subunit alpha: 117327846; pyruvate dehydrogenase E1 component subunit beta: 117331806; dihydrolipoyl dehydrogenase: 117330595; pyruvate dehydrogenase E2 component (dihydrolipoyllysine-residue acetyltransferase): 117316141.
4) Enzyme N6-(dihydrolipoyl)lysine <=> Enzyme N6-(lipoyl)lysine. Enzyme N6-(dihydrolipoyl)lysine + NAD+ <=> Enzyme N6-(lipoyl)lysine + NADH + H+ (R07618, EC 1.8.1.4). Catalysed by dihydrolipoyl dehydrogenase: 117330595.

Further reactions
* alpha-D-Glucose <=> beta-D-Glucose (R01602, EC 5.1.3.3). Catalysed by aldose 1-epimerase: 117323209, 117323929.
* beta-D-Glucose => beta-D-Glucose 6-phosphate. ATP + beta-D-Glucose <=> ADP + beta-D-Glucose 6-phosphate (R01600, EC 2.7.1.1). Catalysed by hexokinase: 117328210, 117340041, 117340099.
* beta-D-Glucose <=> beta-D-Glucose 6-phosphate. beta-D-Glucose + ADP <=> beta-D-Glucose 6-phosphate + AMP (R09086, EC 2.7.1.147). Catalysed by ADP-dependent glucokinase: 117323665.
* alpha-D-Glucose 6-phosphate => alpha-D-Glucose. alpha-D-Glucose 6-phosphate + H2O <=> alpha-D-Glucose + Orthophosphate (R01788, EC 3.1.3.9). Catalysed by glucose-6-phosphatase: 117334321.
* alpha-D-Glucose 6-phosphate <=> beta-D-Glucose 6-phosphate (R02739, EC 5.1.3.15, 5.3.1.9). Catalysed by glucose-6-phosphate 1-epimerase: 117334206; glucose-6-phosphate isomerase: 117338642.
* alpha-D-Glucose 6-phosphate <=> beta-D-Fructose 6-phosphate (R02740, EC 5.3.1.9). Catalysed by glucose-6-phosphate isomerase: 117338642.
* 2,3-Bisphospho-D-glycerate => 2-Phospho-D-glycerate. 2,3-Bisphospho-D-glycerate + H2O <=> 2-Phospho-D-glycerate + Orthophosphate (R09532, EC 3.1.3.80). Catalysed by multiple inositol-polyphosphate phosphatase / 2,3-bisphosphoglycerate 3-phosphatase: 117321782.
* Acetate => Acetyl-CoA. ATP + Acetate + CoA <=> AMP + Diphosphate + Acetyl-CoA (R00235, EC 6.2.1.1). Catalysed by acetyl-CoA synthetase: 117322753, 117325731.
* Acetaldehyde <=> Acetate. Acetaldehyde + NAD+ + H2O <=> Acetate + NADH + H+ (R00710, EC 1.2.1.3). Catalysed by aldehyde dehydrogenase (NAD+): 117327235, 117334091, 117334230, 117334317, 117335473, 117342292; aldehyde dehydrogenase family 9 member A1: 117344030; aldehyde dehydrogenase family 7 member A1: 117333852.
* Ethanol <=> Acetaldehyde. Ethanol + NADP+ <=> Acetaldehyde + NADPH + H+ (R00746, EC 1.1.1.2). Catalysed by alcohol dehydrogenase (NADP+): 117336526, 117341597.
* Ethanol <=> Acetaldehyde. Ethanol + NAD+ <=> Acetaldehyde + NADH + H+ (R00754, EC 1.1.1.1). Catalysed by S-(hydroxymethyl)glutathione dehydrogenase / alcohol dehydrogenase: 117318518, 117338976.
* D-Glucose 1-phosphate <=> alpha-D-Glucose 6-phosphate (R00959, EC 5.4.2.2). Catalysed by phosphoglucomutase: 117325668; phosphoglucomutase / phosphopentomutase: 117329781.

The pathway described above: Glycolysis / Gluconeogenesis - Pecten maximus (king scallop)
KEGG pathway pmax00010
Class: Metabolism > Carbohydrate metabolism

Modules complete in this genome
* Glycolysis, core module involving three-carbon compounds (M00002)
* Gluconeogenesis, oxaloacetate => fructose-6P (M00003)
* Glycolysis (Embden-Meyerhof pathway), glucose => pyruvate (M00001)
* Pyruvate oxidation, pyruvate => acetyl-CoA (M00307)
